Organism: Streptococcus sinensis. Proteins placed by automatic annotation (unreviewed entries).

Sub-pathway: glutathione from L-cysteine and L-glutamate
Step 1 of 2: glutamate--cysteine ligase (EC 6.3.2.2); glutathione synthase (EC 6.3.2.3). Genes: gshAB (SSIN_0662, A0A0A0DKL9)
  L-cysteine + L-glutamate + ATP = gamma-L-glutamyl-L-cysteine + ADP + phosphate + H(+) [RHEA:13285]
  gamma-L-glutamyl-L-cysteine + glycine + ATP = glutathione + ADP + phosphate + H(+) [RHEA:13557]

Pathway: glutathione biosynthesis (sulfur metabolism) in Streptococcus sinensis.
